Organism: Elaeis guineensis
Source: MapMan bin assignment (PLAZA 5.0)

CPTH factor (1):
p5.00_sc00008_p0137

Factor (1):
p5.00_sc00173_p0049

Ribonuclease (1):
p5.00_sc00094_p0044

Helicase (1):
p5.00_sc00005_p0061

Basal factor (1):
p5.00_sc00126_p0043

Basal factor (1):
p5.00_sc00004_p0004

Factor (1):
p5.00_sc00390_p0007

Factor (1):
p5.00_sc00410_p0015

Factor (1):
p5.00_sc00008_p0050

CRS2-CAF factor complexes (4):
p5.00_sc00001_p0775, p5.00_sc00116_p0066, p5.00_sc00148_p0005, p5.00_sc00166_p0019

MapMan bin: RNA processing > organelle machinery > pre-mRNA splicing > plastidial RNA splicing > group-II intron splicing
Identifier: 16.11.4.1.1
Parent bin: RNA processing > organelle machinery > pre-mRNA splicing > plastidial RNA splicing
Child terms with annotated genes: RNA processing > organelle machinery > pre-mRNA splicing > plastidial RNA splicing > group-II intron splicing > cPTH splicing factor (1); RNA processing > organelle machinery > pre-mRNA splicing > plastidial RNA splicing > group-II intron splicing > splicing factor (PBF2) (1); RNA processing > organelle machinery > pre-mRNA splicing > plastidial RNA splicing > group-II intron splicing > ribonuclease (RNC1) (1); RNA processing > organelle machinery > pre-mRNA splicing > plastidial RNA splicing > group-II intron splicing > RNA helicase (ISE2) (1); RNA processing > organelle machinery > pre-mRNA splicing > plastidial RNA splicing > group-II intron splicing > basal splicing factor (WTF1) (1); RNA processing > organelle machinery > pre-mRNA splicing > plastidial RNA splicing > group-II intron splicing > basal splicing factor (RH3) (1); RNA processing > organelle machinery > pre-mRNA splicing > plastidial RNA splicing > group-II intron splicing > splicing factor (mTERF4) (1); RNA processing > organelle machinery > pre-mRNA splicing > plastidial RNA splicing > group-II intron splicing > splicing factor (THA8) (1); RNA processing > organelle machinery > pre-mRNA splicing > plastidial RNA splicing > group-II intron splicing > splicing factor (CRS1) (1); RNA processing > organelle machinery > pre-mRNA splicing > plastidial RNA splicing > group-II intron splicing > CRS2-CAF splicing factor complexes (4)
